EMBL GEMs Sinomonas atrocyanea KCTC 3377: Glycine and Serine Metabolism
Organism: Sinomonas atrocyanea KCTC 3377
11 reactions and 15 genes.
The model file names no subsystems; reactions are grouped by the subsystem or pathway that their identifiers have in BiGG, VMH, KEGG or MetaCyc, so a group may be only a fragment of its pathway.

1. D-serine dehydrogenase (DSERDHr)
   Nicotinamide adenine dinucleotide phosphate + D-Serine <-> 2-Aminomalonate semialdehyde + H+ + Nicotinamide adenine dinucleotide phosphate - reduced  (cytosol)
   Genes: WP_066497865.1

2. L-serine dehydrogenase (LSERDHr), EC 1.1.1.276
   Nicotinamide adenine dinucleotide phosphate + L-Serine <-> 2-Aminomalonate semialdehyde + H+ + Nicotinamide adenine dinucleotide phosphate - reduced  (cytosol)
   Genes: WP_066494158.1 or WP_066497865.1

3. Glycerate kinase (GLYCK2), EC 2.7.1.31
   ATP + (R)-Glycerate -> D-Glycerate 2-phosphate + ADP + H+  (cytosol)
   Genes: WP_066494489.1

4. Phosphoglycerate dehydrogenase (PGCD), EC 1.1.1.95
   3-Phospho-D-glycerate + Nicotinamide adenine dinucleotide -> 3-Phosphohydroxypyruvate + H+ + Nicotinamide adenine dinucleotide - reduced  (cytosol)
   Genes: WP_066497873.1 or WP_066498357.1 or WP_066501815.1

5. Phosphoserine transaminase (PSERT), EC 2.6.1.52
   3-Phosphohydroxypyruvate + L-Glutamate -> 2-Oxoglutarate + O-Phospho-L-serine  (cytosol)
   Genes: WP_066496226.1

6. Phosphoserine phosphatase (L-serine) (PSP_L), EC 3.1.3.3
   H2O + O-Phospho-L-serine -> Phosphate + L-Serine  (cytosol)
   Genes: WP_066500029.1

7. Glycine hydroxymethyltransferase, reversible (GHMT2r), EC 2.1.2.1
   L-Serine + 5,6,7,8-Tetrahydrofolate <-> Glycine + H2O + 5,10-Methylenetetrahydrofolate  (cytosol)
   Genes: WP_066496168.1 or WP_084249363.1

8. Glycine C-acetyltransferase (GLYAT), EC 2.3.1.37
   Acetyl-CoA + Glycine <-> L-2-Amino-3-oxobutanoate + Coenzyme A  (cytosol)
   Genes: WP_066502172.1

9. L-serine deaminase (SERD_L), EC 4.3.1.19
   L-Serine -> Ammonium + Pyruvate  (cytosol)
   Genes: WP_066496173.1 or WP_066496899.1

10. D-serine deaminase (SERD_D), EC 4.3.1.18
   D-Serine -> Ammonium + Pyruvate  (cytosol)
   Genes: WP_066496173.1

11. L-threonine dehydrogenase (THRD), EC 1.1.1.103
   Nicotinamide adenine dinucleotide + L-Threonine -> L-2-Amino-3-oxobutanoate + H+ + Nicotinamide adenine dinucleotide - reduced  (cytosol)
   Genes: WP_066497104.1 or WP_066498096.1

Genes: WP_066497865.1, WP_066496168.1, WP_084249363.1, WP_066502172.1, WP_066494489.1, WP_066494158.1, WP_066497873.1, WP_066498357.1, WP_066501815.1, WP_066496226.1, WP_066500029.1, WP_066496173.1, WP_066496899.1, WP_066497104.1, WP_066498096.1